Glycogen biosynthesis in Estrella lausannensis

Class: Glycan biosynthesis. Proteins placed by automatic annotation (unreviewed entries).

Other members. Genes: glgb3 (ELAC_0873, A0A0H5DPA1)
